# Protein biosynthesis > organelle machinery > plastidial ribosome > large ribosomal subunit proteome > component psPSRP5

Organism: Helianthus annuus
Source: MapMan bin assignment (PLAZA 5.0)

Genes assigned to this bin (1):
- HanXRQChr05g0130501

Identifier: 17.7.2.1.32
Parent bin: Protein biosynthesis > organelle machinery > plastidial ribosome > large ribosomal subunit proteome
